Organism: Oryza sativa Kitaake
Source: MapMan bin assignment (PLAZA 5.0)

Component MCM2 (1):
OsKitaake11g134900

Component MCM3 (1):
OsKitaake05g205200

Component MCM4 (1):
OsKitaake01g200800

Component MCM5 (1):
OsKitaake02g368100

Component MCM6 (1):
OsKitaake05g082600

Component MCM7 (1):
OsKitaake12g176500

Associated component ETG1 (1):
OsKitaake01g046800

Associated component BICE1 (1):
OsKitaake01g128600

MapMan bin: Cell cycle organisation > DNA replication > preinitiation > MCM replicative DNA helicase complex
Identifier: 13.2.1.2
Parent bin: Cell cycle organisation > DNA replication > preinitiation
Child terms with annotated genes: Cell cycle organisation > DNA replication > preinitiation > MCM replicative DNA helicase complex > component MCM2 (1); Cell cycle organisation > DNA replication > preinitiation > MCM replicative DNA helicase complex > component MCM3 (1); Cell cycle organisation > DNA replication > preinitiation > MCM replicative DNA helicase complex > component MCM4 (1); Cell cycle organisation > DNA replication > preinitiation > MCM replicative DNA helicase complex > component MCM5 (1); Cell cycle organisation > DNA replication > preinitiation > MCM replicative DNA helicase complex > component MCM6 (1); Cell cycle organisation > DNA replication > preinitiation > MCM replicative DNA helicase complex > component MCM7 (1); Cell cycle organisation > DNA replication > preinitiation > MCM replicative DNA helicase complex > associated component ETG1 (1); Cell cycle organisation > DNA replication > preinitiation > MCM replicative DNA helicase complex > associated component BICE1 (1)
